Protein translocation > nucleus > nucleocytoplasmic transport > nuclear pore complex (NPC) > inner ring > scaffold nucleoporin (NUP205)
Ananas comosus, MapMan bin assignment (PLAZA 5.0)

Identifier: 23.5.1.1.2.1
Parent bin: Protein translocation > nucleus > nucleocytoplasmic transport > nuclear pore complex (NPC) > inner ring

Genes assigned to this bin (1):
- Aco014273
